Organism: Saccharobesus litoralis. Proteins placed by automatic annotation (unreviewed entries).

Sub-pathway: ADP-L-glycero-beta-D-manno-heptose from D-glycero-beta-D-manno-heptose 7-phosphate
Step 1 of 4: D-glycero-beta-D-manno-heptose-7-phosphate kinase (EC 2.7.1.167); D-glycero-beta-D-manno-heptose 1-phosphate adenylyltransferase (EC 2.7.7.70). Genes: hldE (C2869_11670, A0A2S0VS57)
  D-glycero-beta-D-manno-heptose 7-phosphate + ATP = D-glycero-beta-D-manno-heptose 1,7-bisphosphate + ADP + H(+) [RHEA:27473]
  D-glycero-beta-D-manno-heptose 1-phosphate + ATP + H(+) = ADP-D-glycero-beta-D-manno-heptose + diphosphate [RHEA:27465]

Pathway: ADP-L-glycero-beta-D-manno-heptose biosynthesis (nucleotide-sugar biosynthesis) in Saccharobesus litoralis.
